aerobic respiration III (alternative oxidase pathway)

Organism: Oryza meridionalis
Source: OmeridionalisCyc enzyme list, placed on PMN pathways by enzyme name (computationally predicted pathway/genome database)

Identifier: PWY-4302
Synonyms: aerobic respiration -- electron donor III; alternative oxidase pathway
Pathway class: Aerobic Respiration; Electron Transfer Chains
Evidence in the reference record: computational

Summary (from the reference record of this pathway):
The alternative terminal oxidase pathway is found in the mitochondrial respiratory chain of plants (also known as the electron transport chain, or ETC), as well as some fungi and protists [PMID 9349280, 9426242, 12228600, 10981696, 11405094], but is absent from animal mitochondria. Unlike the cytochrome respiratory pathway (see aerobic respiration I (cytochrome c)), the alternative pathway is not coupled to synthesis of ATP and is not inhibited by cyanide. It is however inhibited by substituted hydroxamic acids such as salicylhydroxamic acid (SHAM) and n-propyl-gallate. Alternative oxidase (AOX) activity was first described as oxygen consumption in the presence of cyanide from the study of lily pollen and was later found in high levels in the thermogenic inflorescences of the unusual group of plants belonging to the family Araceae. In this family AOX allows rapid, uncoupled respiration, leading to a characteristic heating of the inflorescence. This process, also known as thermogenesis, uses the heat produced during flowering to volatize a compound that attracts pollinating insects. In other, more typical plant species, AOX activity has been proposed to be involved in response to oxidative stress. There, AOX would be used to minimize the formation of reactive oxygen species by preventing the overreduction of the ETC. The pathway has drawn special interest as a target for anti-parasite therapeutics since it was shown to play a key role in the respiration of the trypanosome, better known as the causative agent of African sleeping sickness [PMID 7581322]. The alternative pathway branches from the cytochrome pathway in the inner mitochondrial membrane at the ubiquinone pool and passes electrons to a single terminal oxidase, the alternative oxidase. This protein reduces molecular oxygen to water in a single four-electron transfer step. The electron transport through the alternative oxidase from ubiquinone to water does not contribute to the transmembrane potential and wastes two of the three coupling sites that are part of the cytochrome pathway. Some energy production is nevertheless achieved through the phosphorylating potential of NADH dehydrogenase (complex I) [PMID 15012279]. Note: The existence of this pathway in poplar has been computationally predicted. A preliminary review by a curator, based on various criteria, indicates that the pathway might be relevant in poplar. Nevertheless, the existence of this pathway in poplar has not been experimentally verified. For more information on the pathway please refer to the corresponding PlantCyc pathway linked to this page.

Reactions in order:
1. 5 H+ [in] + NADH [in] + a ubiquinone <=> 4 H+ [out] + NAD+ [in] + a ubiquinol (EC 7.1.1.2; NADH-DEHYDROG-A-RXN; location: inner membrane (sensu Gram-negative Bacteria))
   enzyme: NADH:ubiquinone oxidoreductase (H+-transporting), encoded by OMERI05G18430, OMERI05G19920, OMERI03G02240, OMERI05G21310, OMERI05G21330, OMERI06G00770, OMERI06G00780, OMERI06G00790, OMERI06G03670, OMERI12G02420, OMERI12G07540, OMERI06G11050, OMERI03G06610, OMERI02G17710, OMERI02G19100, OMERI07G04550, OMERI07G11940, OMERI07G16930, OMERI07G20220, OMERI07G20360, OMERI07G20570, OMERI03G25690, OMERI01G25880, OMERI01G11600, OMERI01G26950, OMERI03G28440, OMERI03G28810, OMERI01G27330, OMERI03G28820, OMERI08G12860, OMERI01G28120, OMERI03G33030, OMERI08G16320, OMERI08G16340, OMERI08G16350, OMERI08G16540, OMERI08G18330, OMERI08G18370, OMERI04G06630, OMERI04G06790, OMERI09G11350, OMERI01G40990, OMERI01G41020, OMERI02G35080, OMERI10G15030, OMERI10G15260
   enzyme: NADH:ubiquinone oxidoreductase, encoded by OMERI06G08480, OMERI06G25280, OMERI07G15620, OMERI08G02520, OMERI01G33090, OMERI05G10710, OMERI11G03410
2. 2 ubiquinol + dioxygen [in] => 2 ubiquinone + 2 H2O [in] (EC 1.10.3.11; RXN-6883)
   enzyme: ubiquinol:oxygen oxidoreductase, encoded by OMERI02G14300, OMERI08G07870, OMERI04G02770, OMERI01G37130, OMERI04G18970, OMERI04G19880, OMERI04G19890, OMERI04G24470
3. a ubiquinone + succinate [in] => a ubiquinol + fumarate [in] (EC 1.3.5.1; SUCCINATE-DEHYDROGENASE-UBIQUINONE-RXN; location: inner membrane (sensu Gram-negative Bacteria))
   enzyme: succinate:quinone oxidoreductase, encoded by OMERI07G01250

Genes (62): OMERI05G18430, OMERI05G19920, OMERI03G02240, OMERI05G21310, OMERI05G21330, OMERI06G00770, OMERI06G00780, OMERI06G00790, OMERI06G03670, OMERI12G02420, OMERI12G07540, OMERI06G08480, OMERI06G11050, OMERI03G06610, OMERI02G17710, OMERI06G25280, OMERI02G19100, OMERI07G04550, OMERI07G11940, OMERI07G15620, OMERI07G16930, OMERI07G20220, OMERI07G20360, OMERI07G20570, OMERI03G25690, OMERI01G25880, OMERI08G02520, OMERI01G11600, OMERI01G26950, OMERI03G28440, OMERI03G28810, OMERI01G27330, OMERI03G28820, OMERI08G12860, OMERI01G28120, OMERI03G33030, OMERI08G16320, OMERI08G16340, OMERI08G16350, OMERI08G16540, OMERI08G18330, OMERI08G18370, OMERI04G06630, OMERI04G06790, OMERI01G33090, OMERI09G11350, OMERI01G40990, OMERI01G41020, OMERI02G35080, OMERI10G15030, OMERI10G15260, OMERI05G10710, OMERI11G03410, OMERI02G14300, OMERI08G07870, OMERI04G02770, OMERI01G37130, OMERI04G18970, OMERI04G19880, OMERI04G19890, OMERI04G24470, OMERI07G01250
